# O-Antigen nucleotide sugar biosynthesis - Streptomyces parvulus
KEGG pathway spav00541
Organism: Streptomyces parvulus (Prokaryotes > Bacteria > Actinomycetota > Streptomyces)
Derived from the reference map by orthology, which does not show that the pathway is active here.
Class: Metabolism > Glycan biosynthesis and metabolism

dTDP-L-Rha biosynthesis, Glc-1P => dTDP-L-Rha (module M00793, partly present):
Step 1: D-Glucose 1-phosphate => dTDP-glucose. dTTP + D-Glucose 1-phosphate <=> Diphosphate + dTDP-glucose (R02328, EC 2.7.7.24). Catalysed by glucose-1-phosphate thymidylyltransferase: Spa2297_32845.
Step 2: dTDP-glucose => dTDP-4-oxo-6-deoxy-D-glucose. dTDP-glucose <=> dTDP-4-oxo-6-deoxy-D-glucose + H2O (R06513, EC 4.2.1.46). Catalysed by dTDP-glucose 4,6-dehydratase: Spa2297_29960, Spa2297_32840.
Step 3: dTDP-4-oxo-6-deoxy-D-glucose <=> dTDP-4-dehydro-beta-L-rhamnose (R06514, EC 5.1.3.13). Catalysed by dTDP-4-dehydrorhamnose 3,5-epimerase: Spa2297_31710.
Step 4: dTDP-4-dehydro-beta-L-rhamnose => dTDP-L-rhamnose. Reaction R02777. No gene is listed for this step.

Further reactions:
  UDP-glucose => UDP-glucuronate. UDP-glucose + H2O + 2 NAD+ <=> UDP-glucuronate + 2 NADH + 2 H+ (R00286, EC 1.1.1.22). Catalysed by UDPglucose 6-dehydrogenase: Spa2297_13225.
  N-Acetyl-D-mannosamine 6-phosphate <=> N-Acetylneuraminate 9-phosphate. N-Acetylneuraminate 9-phosphate + Orthophosphate <=> N-Acetyl-D-mannosamine 6-phosphate + Phosphoenolpyruvate + H2O (R04435, EC 2.5.1.56). Catalysed by N-acetylneuraminate synthase: Spa2297_20655.
  D-Glucose 1-phosphate <=> CDP-glucose. CTP + D-Glucose 1-phosphate <=> Diphosphate + CDP-glucose (R00956, EC 2.7.7.33). Catalysed by glucose-1-phosphate cytidylyltransferase: Spa2297_31745.
  UDP-N-acetyl-alpha-D-glucosamine => UDP-N-acetyl-2-amino-2-deoxy-D-glucuronate. UDP-N-acetyl-alpha-D-glucosamine + 2 NAD+ + H2O <=> UDP-N-acetyl-2-amino-2-deoxy-D-glucuronate + 2 NADH + 2 H+ (R00421, EC 1.1.1.136). Catalysed by UDP-N-acetyl-D-glucosamine dehydrogenase: Spa2297_20130, Spa2297_21385.
  N-Acetyl-D-mannosamine => N-Acetylneuraminate. N-Acetylneuraminate + Orthophosphate <=> N-Acetyl-D-mannosamine + Phosphoenolpyruvate + H2O (R01804, EC 2.5.1.56). Catalysed by N-acetylneuraminate synthase: Spa2297_20655.
  D-Mannose 1-phosphate <=> GDP-mannose. GTP + D-Mannose 1-phosphate <=> Diphosphate + GDP-mannose (R00885, EC 2.7.7.13). Catalysed by mannose-1-phosphate guanylyltransferase: Spa2297_13160; mannose-1-phosphate guanylyltransferase / phosphomannomutase: Spa2297_05095.
  D-Glucose 1-phosphate <=> UDP-glucose. UTP + D-Glucose 1-phosphate <=> Diphosphate + UDP-glucose (R00289, EC 2.7.7.9). Catalysed by UTP--glucose-1-phosphate uridylyltransferase: Spa2297_13855.
  N-Acetyl-alpha-D-glucosamine 1-phosphate => UDP-N-acetyl-alpha-D-glucosamine. UTP + N-Acetyl-alpha-D-glucosamine 1-phosphate <=> Diphosphate + UDP-N-acetyl-alpha-D-glucosamine (R00416, EC 2.7.7.23). Catalysed by bifunctional UDP-N-acetylglucosamine pyrophosphorylase / glucosamine-1-phosphate N-acetyltransferase: Spa2297_13550.
